Organism: Idiomarina zobellii. Proteins placed by automatic annotation (unreviewed entries).

Sub-pathway: (S)-tetrahydrodipicolinate from L-aspartate
Step 1 of 4: aspartate kinase (EC 2.7.2.4). Genes: AFK76_00305 (A0A837NIZ3)
  L-aspartate + ATP = 4-phospho-L-aspartate + ADP [RHEA:23776]
Step 1 of 4: aspartate kinase (EC 2.7.2.4); homoserine dehydrogenase (EC 1.1.1.3). Genes: AFK76_05990 (A0A837NI93)
  L-aspartate + ATP = 4-phospho-L-aspartate + ADP [RHEA:23776]
  L-homoserine + NAD(+) = L-aspartate 4-semialdehyde + NADH + H(+) [RHEA:15757]
  L-homoserine + NADP(+) = L-aspartate 4-semialdehyde + NADPH + H(+) [RHEA:15761]
Step 2 of 4: aspartate-semialdehyde dehydrogenase (EC 1.2.1.11). Genes: asd (AFK76_03225, A0A837NJ68)
  L-aspartate 4-semialdehyde + phosphate + NADP(+) = 4-phospho-L-aspartate + NADPH + H(+) [RHEA:24284]
Step 3 of 4: 4-hydroxy-tetrahydrodipicolinate synthase (EC 4.3.3.7). Genes: dapA (AFK76_00400, A0A837NHZ4)
  L-aspartate 4-semialdehyde + pyruvate = (2S,4S)-4-hydroxy-2,3,4,5-tetrahydrodipicolinate + H2O + H(+) [RHEA:34171]
Step 4 of 4: 4-hydroxy-tetrahydrodipicolinate reductase (EC 1.17.1.8). Genes: dapB (AFK76_03020, A0A837NIJ3)
  (S)-2,3,4,5-tetrahydrodipicolinate + NAD(+) + H2O = (2S,4S)-4-hydroxy-2,3,4,5-tetrahydrodipicolinate + NADH + H(+) [RHEA:35323]
  (S)-2,3,4,5-tetrahydrodipicolinate + NADP(+) + H2O = (2S,4S)-4-hydroxy-2,3,4,5-tetrahydrodipicolinate + NADPH + H(+) [RHEA:35331]

Sub-pathway: LL-2,6-diaminopimelate from (S)-tetrahydrodipicolinate (succinylase route)
Step 1 of 3: 2,3,4,5-tetrahydropyridine-2,6-dicarboxylate N-succinyltransferase (EC 2.3.1.117). Genes: dapD (AFK76_02310, A0A837NGP3)
  (S)-2,3,4,5-tetrahydrodipicolinate + succinyl-CoA + H2O = (S)-2-succinylamino-6-oxoheptanedioate + CoA [RHEA:17325]
Step 3 of 3: succinyl-diaminopimelate desuccinylase (EC 3.5.1.18). Genes: dapE (AFK76_00375, A0A837NFL5)
  N-succinyl-(2S,6S)-2,6-diaminopimelate + H2O = (2S,6S)-2,6-diaminopimelate + succinate [RHEA:22608]

Sub-pathway: DL-2,6-diaminopimelate from LL-2,6-diaminopimelate
Step 1 of 1: diaminopimelate epimerase (EC 5.1.1.7). Genes: dapF (AFK76_06425, A0A837NHS1)
  (2S,6S)-2,6-diaminopimelate = meso-2,6-diaminopimelate [RHEA:15393]

Sub-pathway: L-lysine from DL-2,6-diaminopimelate
Step 1 of 1: diaminopimelate decarboxylase (EC 4.1.1.20). Genes: lysA (AFK76_06430, A0A837N9D7)
  meso-2,6-diaminopimelate + H(+) = L-lysine + CO2 [RHEA:15101]

Pathway: L-lysine biosynthesis via DAP pathway (amino-acid biosynthesis) in Idiomarina zobellii.
